Valine biosynthesis

Organism: Populus trichocarpa
Source: Plant Reactome R-PTI-1119600; GO: L-valine biosynthetic process (GO:0009099)

Inferred computationally, by protein orthology, from the curated rice pathway; names of forms and residue numbers follow that pathway's proteins.

Parent pathway: Amino acid biosynthesis

Steps in order:

(1) acetolactate synthase
Reaction: 2 PYR => 2-acetolactate + CO2
Compartment: cytosol
Enzyme or catalyst: acetolactate synthase, acetolactate synthase activity (EC 2.2.1.6)
Where:
  PYR = pyruvate
  2-acetolactate = (2S)-2-hydroxy-2-methyl-3-oxobutanoic acid
  acetolactate synthase = any of Homologues of ACT domain containing protein (LOC_OS11G14950.1), Homologues of ACT domain containing protein (LOC_OS02G39570.1), Homologues of Indole-3-pyruvic acid decarboxylase (LOC_OS07G49250.1), Homologues of CBS domain containing membrane protein (LOC_OS03G52690.1), Homologues of tartronate-semialdehyde synthase
  Homologues of ACT domain containing protein (LOC_OS11G14950.1) = any of LOC7462122, LOC7464592
  Homologues of ACT domain containing protein (LOC_OS02G39570.1) = any of LOC7462122, LOC7464592, LOC7459934
  Homologues of Indole-3-pyruvic acid decarboxylase (LOC_OS07G49250.1) = any of LOC7460369, LOC7468064
  Homologues of CBS domain containing membrane protein (LOC_OS03G52690.1) = any of LOC7465200, LOC18106401
  Homologues of tartronate-semialdehyde synthase = any of LOC7460369, LOC7468064
Next: step 2

(2) ketol-acid reductoisomerase
Reaction: 2-acetolactate + NADPH + H+ => 2,3-dihydroxy-isovalerate + NADP+
Compartment: cytosol
Enzyme or catalyst: Homologues of ketol-acid reductoisomerase (LOC_OS05G49800.1), ketol-acid reductoisomerase activity (EC 1.1.1.86)
Where:
  2,3-dihydroxy-isovalerate = (R)-2,3-dihydroxy-3-methylbutanoic acid
  Homologues of ketol-acid reductoisomerase (LOC_OS05G49800.1) = any of Potri.014G055100.v4.1, LOC18103025, LOC18097473
Next: step 3

(3) dihydroxy-acid dehydratase
Reaction: 2,3-dihydroxy-isovalerate => H2O + KIV
Compartment: cytosol
Enzyme or catalyst: Homologues of dihydroxy-acid dehydratase (LOC_OS08G44530.1), dihydroxy-acid dehydratase activity (EC 4.2.1.9)
Where:
  KIV = 3-methyl-2-oxobutanoate
  Homologues of dihydroxy-acid dehydratase (LOC_OS08G44530.1) = any of LOC7460521, LOC7478279
Next: step 4
Leads on, in another pathway, to: 2-isopropylmalate synthase (in Leucine biosynthesis); Branched-chain amino acid aminotransferase (in Pantothenate biosynthesis I)

(4) branched-chain amino acid aminotransferase - reverse
Reaction: L-Glu + KIV => L-Val + 2OG
Compartment: cytosol
Where:
  L-Glu = L-glutamate(1-)
  L-Val = L-valine zwitterion
  2OG = 2-oxoglutarate(2-)

Participating genes (12): LOC18097473, LOC18103025, LOC18106401, LOC7459934, LOC7460369, LOC7460521, LOC7462122, LOC7464592, LOC7465200, LOC7468064, LOC7478279, Potri.014G055100.v4.1